A KEGG organism pathway
Organism: Streptomyces griseoviridis (Prokaryotes > Bacteria > Actinomycetota > Streptomyces)
Derived from the reference map by orthology, which does not show that the pathway is active here.

## Genes
- ELQ87_38730: 3-hydroxyacyl-CoA dehydrogenase family protein [K16024]
- ELQ87_38735: acyl carrier protein [K16025]
- ELQ87_38740: acyl-CoA dehydrogenase [K16026; EC 1.2.99.11]
- ELQ87_38745: HAD-IIIC family phosphatase [K16027]
- ELQ87_33985: SDR family NAD(P)-dependent oxidoreductase [K20787]
- ELQ87_34030: glycosyltransferase [K16388]
- ELQ87_34020: cytochrome P450 [K16389]
- ELQ87_34000: acyltransferase domain-containing protein [K16392]
- ELQ87_33980: SDR family NAD(P)-dependent oxidoreductase [K16393]
- ELQ87_33970: SDR family NAD(P)-dependent oxidoreductase [K19208]
- ELQ87_33975: SDR family NAD(P)-dependent oxidoreductase [K25145]

Name of this pathway: Type I polyketide structures - Streptomyces griseoviridis
KEGG pathway sgd01052
Class: Metabolism > Metabolism of terpenoids and polyketides
